Organism: Glycine max
Source: MapMan bin assignment (PLAZA 5.0)

Genes assigned to this bin (2):
- LOC100783767 (clp protease adapter protein ClpF, chloroplastic)
- LOC100794023 (clp protease adapter protein ClpF, chloroplastic)

MapMan bin: Protein homeostasis > proteolysis > serine-type peptidase activities > chloroplast Clp-type protease complex > adaptor component ClpF
Identifier: 19.4.2.9.7
Parent bin: Protein homeostasis > proteolysis > serine-type peptidase activities > chloroplast Clp-type protease complex
